L-proline degradation into L-glutamate in Saccharopolyspora aridisoli

Class: Amino-acid degradation. Proteins placed by automatic annotation (unreviewed entries).

Sub-pathway: L-glutamate from L-proline
Step 1 of 2: proline dehydrogenase (EC 1.5.5.2). Genes: E1161_26865 (A0A4R4U5M6)
  L-proline + a quinone = (S)-1-pyrroline-5-carboxylate + a quinol + H(+) [RHEA:23784]
Step 2 of 2: L-glutamate gamma-semialdehyde dehydrogenase (EC 1.2.1.88). Genes: pruA (E1161_26870, A0A4R4UIM8)
  L-glutamate 5-semialdehyde + NAD(+) + H2O = L-glutamate + NADH + 2 H(+) [RHEA:30235]
